Organism: Kalanchoe laxiflora
Source: PlantRegMap
Method: promoter scan with the factor's binding motif, no further support

Genes with the motif in their promoter (547):
Kaladp0067s0070, Kaladp0071s0064, Kaladp0060s0269, Kaladp0351s0003, Kaladp0069s0010, Kaladp0630s0011, Kaladp0089s0057, Kaladp0040s0521, Kaladp0059s0120, Kaladp0008s0068, Kaladp0043s0232, Kaladp0664s0002, Kaladp0007s0048, Kaladp0010s0072, Kaladp0098s0144, Kaladp0086s0027, Kaladp0024s0664, Kaladp0055s0350, Kaladp0039s0603, Kaladp0001s0214, Kaladp1324s0028, Kaladp0072s0053, Kaladp0048s0456, Kaladp0039s0547, Kaladp0036s0203,
Kaladp0029s0102, Kaladp0095s0505, Kaladp0034s0028, Kaladp0026s0149, Kaladp1006s0007, Kaladp0098s0113, Kaladp0152s0008, Kaladp0096s0057, Kaladp0061s0088, Kaladp0607s0038, Kaladp0047s0051, Kaladp0418s0007, Kaladp1260s0011, Kaladp0809s0121, Kaladp0081s0352, Kaladp0515s0151, Kaladp0037s0204, Kaladp0009s0028, Kaladp0048s0489, Kaladp0081s0273, Kaladp1222s0016, Kaladp0071s0222, Kaladp0088s0067, Kaladp0008s0831, Kaladp0058s0565,
Kaladp0009s0021, Kaladp0060s0163, Kaladp0010s0053, Kaladp0044s0059, Kaladp0101s0310, Kaladp0011s0580, Kaladp0001s0227, Kaladp0088s0117, Kaladp0083s0007, Kaladp0671s0014, Kaladp0040s0191, Kaladp0048s0410, Kaladp0068s0295, Kaladp0088s0119, Kaladp0036s0268, Kaladp0011s0192, Kaladp0003s0059, Kaladp0048s0521, Kaladp0009s0061, Kaladp0062s0172, Kaladp0979s0007, Kaladp0037s0292, Kaladp0032s0294, Kaladp0010s0133, Kaladp0067s0069,
Kaladp0054s0005, Kaladp0674s0120, Kaladp0009s0068, Kaladp0028s0063, Kaladp0066s0077, Kaladp0082s0047, Kaladp0067s0232, Kaladp0016s0278, Kaladp0011s0346, Kaladp0003s0031, Kaladp0674s0110, Kaladp0095s0521, Kaladp0034s0016, Kaladp0042s0281, Kaladp0042s0081, Kaladp0051s0024, Kaladp0043s0186, Kaladp0515s0199, Kaladp0015s0214, Kaladp0060s0336, Kaladp0046s0158, Kaladp0045s0220, Kaladp0076s0062, Kaladp0055s0160, Kaladp0036s0267,
Kaladp0039s0437, Kaladp0076s0317, Kaladp0032s0380, Kaladp0066s0034, Kaladp0016s0230, Kaladp0001s0010, Kaladp0054s0007, Kaladp0095s0340, Kaladp0456s0002, Kaladp1182s0003, Kaladp0439s0001, Kaladp0060s0453, Kaladp0093s0170, Kaladp0064s0026, Kaladp0050s0116, Kaladp0011s0191, Kaladp0010s0020, Kaladp0867s0040, Kaladp0095s0341, Kaladp0062s0024, Kaladp0010s0104, Kaladp0016s0216, Kaladp0042s0008, Kaladp0102s0064, Kaladp0009s0060,
Kaladp0058s0578, Kaladp0101s0159, Kaladp0029s0015, Kaladp0059s0360, Kaladp0093s0020, Kaladp0585s0002, Kaladp0068s0293, Kaladp0051s0095, Kaladp0011s0794, Kaladp0088s0074, Kaladp0037s0203, Kaladp0040s0500, Kaladp0728s0001, Kaladp0082s0170, Kaladp0055s0407, Kaladp0095s0042, Kaladp0011s1303, Kaladp0048s0550, Kaladp0055s0241, Kaladp0089s0004, Kaladp0092s0023, Kaladp0740s0001, Kaladp0045s0500, Kaladp0055s0344, Kaladp0058s0006,
Kaladp0042s0379, Kaladp0055s0134, Kaladp0039s0067, Kaladp0081s0074, Kaladp0740s0002, Kaladp0001s0231, Kaladp0607s0004, Kaladp0001s0068, Kaladp0011s1188, Kaladp0050s0304, Kaladp0050s0156, Kaladp0095s0555, Kaladp0074s0074, Kaladp0075s0021, Kaladp0972s0024, Kaladp0057s0077, Kaladp0054s0066, Kaladp0055s0504, Kaladp0266s0007, Kaladp0059s0119, Kaladp0001s0205, Kaladp0016s0340, Kaladp0808s0021, Kaladp0048s0588, Kaladp0009s0049,
Kaladp0024s0205, Kaladp0076s0045, Kaladp0031s0156, Kaladp0022s0111, Kaladp0040s0254, Kaladp0515s0104, Kaladp0016s0339, Kaladp0044s0040, Kaladp0011s1045, Kaladp0068s0022, Kaladp0011s0483, Kaladp0666s0029, Kaladp0030s0091, Kaladp0067s0218, Kaladp0018s0058, Kaladp0048s0953, Kaladp0878s0024, Kaladp0026s0109, Kaladp0101s0059, Kaladp0010s0006, Kaladp0010s0160, Kaladp0057s0036, Kaladp0021s0027, Kaladp0093s0026, Kaladp0011s0425,
Kaladp0100s0010, Kaladp0630s0034, Kaladp0082s0008, Kaladp0040s0387, Kaladp0001s0321, Kaladp0032s0070, Kaladp0100s0011, Kaladp0076s0393, Kaladp0010s0138, Kaladp0254s0006, Kaladp0039s0180, Kaladp0095s0675, Kaladp0011s0061, Kaladp0024s0616, Kaladp0008s0858, Kaladp0067s0238, Kaladp0278s0017, Kaladp0043s0294, Kaladp0053s0442, Kaladp0515s0134, Kaladp0041s0019, Kaladp0030s0117, Kaladp0061s0117, Kaladp1198s0007, Kaladp0011s0836,
Kaladp0029s0064, Kaladp1314s0009, Kaladp0009s0050, Kaladp0099s0127, Kaladp0016s0210, Kaladp0047s0184, Kaladp0082s0102, Kaladp0042s0347, Kaladp0032s0401, Kaladp0086s0056, Kaladp0020s0026, Kaladp0004s0012, Kaladp0059s0216, Kaladp0016s0295, Kaladp0018s0062, Kaladp0001s0257, Kaladp0083s0070, Kaladp0131s0024, Kaladp1006s0006, Kaladp0036s0255, Kaladp0045s0374, Kaladp0011s0594, Kaladp0042s0216, Kaladp1314s0008, Kaladp0095s0596,
Kaladp0037s0444, Kaladp1002s0003, Kaladp0036s0132, Kaladp0047s0203, Kaladp0001s0248, Kaladp0003s0061, Kaladp0081s0142, Kaladp0099s0144, Kaladp0011s1217, Kaladp0040s0156, Kaladp0061s0044, Kaladp0001s0204, Kaladp0048s0859, Kaladp0024s0062, Kaladp0058s0344, Kaladp0053s0210, Kaladp0026s0020, Kaladp0016s0007, Kaladp0053s0441, Kaladp0040s0673, Kaladp0040s0410, Kaladp0048s0476, Kaladp0878s0051, Kaladp0079s0052, Kaladp0027s0023,
Kaladp0011s1337, Kaladp0071s0061, Kaladp0053s0656, Kaladp0607s0020, Kaladp0048s0591, Kaladp0029s0157, Kaladp0353s0001, Kaladp0021s0108, Kaladp0011s1279, Kaladp0050s0088, Kaladp0022s0240, Kaladp0044s0070, Kaladp0034s0198, Kaladp0457s0016, Kaladp0031s0002, Kaladp0110s0007, Kaladp0059s0350, Kaladp0018s0278, Kaladp0048s0534, Kaladp0058s0401, Kaladp0101s0043, Kaladp0087s0094, Kaladp0082s0115, Kaladp0055s0135, Kaladp0040s0250,
Kaladp0053s0252, Kaladp0022s0138, Kaladp0011s0263, Kaladp1192s0003, Kaladp0010s0081, Kaladp0027s0054, Kaladp0001s0058, Kaladp0059s0016, Kaladp0010s0154, Kaladp0048s0554, Kaladp0087s0136, Kaladp0674s0107, Kaladp0630s0060, Kaladp0037s0290, Kaladp0093s0134, Kaladp0630s0066, Kaladp0076s0056, Kaladp0515s0115, Kaladp0008s0723, Kaladp0048s0341, Kaladp0096s0015, Kaladp0040s0418, Kaladp0101s0202, Kaladp0029s0012, Kaladp0053s0557,
Kaladp0044s0039, Kaladp0068s0294, Kaladp0926s0010, Kaladp0008s0900, Kaladp0003s0098, Kaladp0011s0679, Kaladp0045s0356, Kaladp0037s0390, Kaladp0011s0455, Kaladp0020s0106, Kaladp0039s0339, Kaladp0008s0699, Kaladp0046s0116, Kaladp0053s0245, Kaladp0001s0099, Kaladp0052s0025, Kaladp0351s0017, Kaladp0009s0004, Kaladp1002s0002, Kaladp0100s0021, Kaladp0101s0179, Kaladp0674s0118, Kaladp0071s0214, Kaladp0068s0047, Kaladp0095s0421,
Kaladp0674s0078, Kaladp0011s1367, Kaladp0031s0019, Kaladp0040s0551, Kaladp0094s0070, Kaladp0102s0103, Kaladp0037s0217, Kaladp0024s0627, Kaladp0039s0373, Kaladp0001s0112, Kaladp0055s0057, Kaladp0034s0059, Kaladp0569s0002, Kaladp0078s0011, Kaladp0019s0007, Kaladp0027s0025, Kaladp0009s0009, Kaladp0048s0470, Kaladp0011s0165, Kaladp0050s0006, Kaladp0840s0017, Kaladp0069s0103, Kaladp0059s0352, Kaladp0018s0119, Kaladp0044s0105,
Kaladp0046s0115, Kaladp0058s0041, Kaladp0674s0195, Kaladp0093s0147, Kaladp0010s0045, Kaladp0058s0595, Kaladp0048s0695, Kaladp0024s0298, Kaladp0078s0007, Kaladp0062s0118, Kaladp0369s0002, Kaladp0972s0013, Kaladp0016s0006, Kaladp0091s0083, Kaladp0040s0662, Kaladp0081s0055, Kaladp0493s0001, Kaladp0008s0777, Kaladp0006s0067, Kaladp0068s0237, Kaladp0069s0104, Kaladp0034s0034, Kaladp0057s0132, Kaladp0060s0485, Kaladp0058s0515,
Kaladp0039s0222, Kaladp0021s0008, Kaladp0007s0047, Kaladp0057s0134, Kaladp0068s0094, Kaladp0046s0294, Kaladp0230s0007, Kaladp0032s0319, Kaladp0051s0105, Kaladp0058s0005, Kaladp0476s0012, Kaladp0029s0149, Kaladp0011s1078, Kaladp0081s0073, Kaladp0091s0096, Kaladp0053s0232, Kaladp0032s0071, Kaladp0060s0363, Kaladp0084s0047, Kaladp0058s0463, Kaladp0101s0180, Kaladp0008s0066, Kaladp0001s0282, Kaladp0092s0076, Kaladp0043s0150,
Kaladp0011s1320, Kaladp0769s0002, Kaladp0022s0114, Kaladp0062s0155, Kaladp0230s0005, Kaladp0040s0339, Kaladp0102s0028, Kaladp0071s0466, Kaladp0076s0219, Kaladp0030s0052, Kaladp0076s0141, Kaladp0071s0186, Kaladp0058s0306, Kaladp0071s0082, Kaladp0033s0174, Kaladp0011s0839, Kaladp0094s0084, Kaladp0062s0040, Kaladp0016s0370, Kaladp0011s1205, Kaladp0087s0026, Kaladp0088s0059, Kaladp0878s0025, Kaladp0060s0454, Kaladp0255s0014,
Kaladp0039s0483, Kaladp0037s0437, Kaladp0016s0240, Kaladp0102s0027, Kaladp1277s0001, Kaladp0048s0121, Kaladp0092s0024, Kaladp0010s0054, Kaladp0008s0644, Kaladp0022s0150, Kaladp0039s0010, Kaladp0048s0522, Kaladp0016s0354, Kaladp0040s0507, Kaladp0098s0177, Kaladp0095s0666, Kaladp0050s0284, Kaladp0010s0129, Kaladp0006s0002, Kaladp0003s0069, Kaladp0010s0137, Kaladp0040s0666, Kaladp0047s0183, Kaladp0033s0054, Kaladp0068s0334,
Kaladp0032s0170, Kaladp0050s0285, Kaladp0808s0052, Kaladp0043s0141, Kaladp0278s0001, Kaladp0008s0334, Kaladp0010s0070, Kaladp0058s0577, Kaladp0040s0603, Kaladp0011s1223, Kaladp0058s0093, Kaladp0863s0017, Kaladp0024s0394, Kaladp0048s0062, Kaladp1246s0017, Kaladp0266s0018, Kaladp0822s0016, Kaladp0040s0075, Kaladp0039s0227, Kaladp0024s0977, Kaladp0011s1296, Kaladp0082s0191, Kaladp0101s0099, Kaladp0036s0166, Kaladp0025s0004,
Kaladp0059s0013, Kaladp0071s0114, Kaladp1192s0012, Kaladp0060s0010, Kaladp0090s0046, Kaladp0016s0330, Kaladp0067s0128, Kaladp0040s0009, Kaladp0070s0166, Kaladp0808s0026, Kaladp0325s0011, Kaladp0090s0045, Kaladp0039s0429, Kaladp0040s0663, Kaladp0042s0201, Kaladp0040s0345, Kaladp0040s0244, Kaladp0545s0001, Kaladp0064s0089, Kaladp0079s0188, Kaladp0082s0118, Kaladp0001s0292, Kaladp0060s0177, Kaladp0096s0149, Kaladp0674s0132,
Kaladp0102s0030, Kaladp0024s0435, Kaladp0071s0115, Kaladp0008s0550, Kaladp0076s0058, Kaladp0693s0005, Kaladp0095s0235, Kaladp0034s0112, Kaladp0047s0049, Kaladp0037s0241, Kaladp0032s0095, Kaladp0058s0533, Kaladp0034s0109, Kaladp0095s0479, Kaladp0001s0100, Kaladp0891s0014, Kaladp0060s0241, Kaladp0009s0023, Kaladp0071s0118, Kaladp0079s0053, Kaladp0091s0075, Kaladp0045s0251

Regulon: Kaladp0020s0045 targets
